MapMan bin: Solute transport > channels > MCU calcium uniporter complex
Species: Chlamydomonas reinhardtii
Database: MapMan bin assignment (PLAZA 5.0)
Identifier: 24.3.15
Parent bin: Solute transport > channels
Child terms with annotated genes: Solute transport > channels > MCU calcium uniporter complex > channel component MCU (1); Solute transport > channels > MCU calcium uniporter complex > regulator component MICU (1)

Solute transport > channels > MCU calcium uniporter complex > channel component MCU (1):
- CHLRE_17g729200v5 (uncharacterized protein)

Solute transport > channels > MCU calcium uniporter complex > regulator component MICU (1):
- CHLRE_12g499350v5 (uncharacterized protein)
